Organism: Clostridium liquoris. Proteins placed by automatic annotation (unreviewed entries).

Other members. Genes: efp (CLLI_13690, A0A2T0B4S4)

Pathway: polypeptide chain elongation (protein biosynthesis) in Clostridium liquoris.
